L-serine biosynthesis in Cynara cardunculus var. scolymus

Class: Amino-acid biosynthesis. Proteins placed by automatic annotation (unreviewed entries).

Sub-pathway: L-serine from 3-phospho-D-glycerate
Step 1 of 3: phosphoglycerate dehydrogenase (EC 1.1.1.95). Genes: Ccrd_004642 (A0A103XM67), Ccrd_010804 (A0A103YKL2)
  (2R)-3-phosphoglycerate + NAD(+) = 3-phosphooxypyruvate + NADH + H(+) [RHEA:12641]
Step 2 of 3: phosphoserine transaminase (EC 2.6.1.52). Genes: Ccrd_012454 (A0A103YHG3), Ccrd_016610 (A0A124SG26)
  O-phospho-L-serine + 2-oxoglutarate = 3-phosphooxypyruvate + L-glutamate [RHEA:14329]
  4-(phosphooxy)-L-threonine + 2-oxoglutarate = (R)-3-hydroxy-2-oxo-4-phosphooxybutanoate + L-glutamate [RHEA:16573]
Step 3 of 3: phosphoserine phosphatase (EC 3.1.3.3). Genes: Ccrd_015191 (A0A103YCB6)
  O-phospho-L-serine + H2O = L-serine + phosphate [RHEA:21208]
